Organism: Secale cereale
Source: MapMan bin assignment (PLAZA 5.0)

Plus-end-tracking protein (3):
GWHGASIY002121, GWHGASIY011726, GWHGASIY017134

Kinesin-12-regulating protein kinase (2):
GWHGASIY005229, GWHGASIY006361

Protein kinase (1):
GWHGASIY014699

Motor protein (1):
GWHGASIY034259

Protein (2):
GWHGASIY005013, GWHGASIY015710

Protein (6):
GWHGASIY020484, GWHGASIY031785, GWHGASIY032602, GWHGASIY033117, GWHGASIY040525, GWHGASIY042861

Integrity regulator (5):
GWHGASIY007127, GWHGASIY022885, GWHGASIY024681, GWHGASIY028420, GWHGASIY029604

MapMan bin: Cell cycle organisation > cytokinesis > phragmoplast microtubule organization
Identifier: 13.4.3
Parent bin: Cell cycle organisation > cytokinesis
Child terms with annotated genes: Cell cycle organisation > cytokinesis > phragmoplast microtubule organization > microtubule plus-end-tracking protein (EB1) (3); Cell cycle organisation > cytokinesis > phragmoplast microtubule organization > Kinesin-12-regulating protein kinase (TIO) (2); Cell cycle organisation > cytokinesis > phragmoplast microtubule organization > protein kinase (RUK) (1); Cell cycle organisation > cytokinesis > phragmoplast microtubule organization > microtubule-based motor protein (Kinesin-10) (1); Cell cycle organisation > cytokinesis > phragmoplast microtubule organization > microtubule-associated protein (MAP65-3) (2); Cell cycle organisation > cytokinesis > phragmoplast microtubule organization > microtubule-associated protein (MAP65-2) (6); Cell cycle organisation > cytokinesis > phragmoplast microtubule organization > phragmoplast integrity regulator (Kinesin-12) (5)
